Glycine biosynthesis in Paenactinomyces guangxiensis

Class: Amino-acid biosynthesis. Proteins placed by automatic annotation (unreviewed entries).

Sub-pathway: glycine from L-serine
Step 1 of 1: glycine hydroxymethyltransferase (EC 2.1.2.1). Genes: glyA (H1191_16795, A0A7W2A9P1)
  (6R)-5,10-methylene-5,6,7,8-tetrahydrofolate + glycine + H2O = (6S)-5,6,7,8-tetrahydrofolate + L-serine [RHEA:15481]
